Organism: Denitrobaculum tricleocarpae. Proteins placed by automatic annotation (unreviewed entries).

Sub-pathway: cob(II)yrinate a,c-diamide from sirohydrochlorin (anaerobic route)
Step 6 of 10: cobalt-precorrin-5B (C(1))-methyltransferase (EC 2.1.1.195). Genes: cbiD (FKG95_17845, A0A545TMG3)
  Co-precorrin-5B + S-adenosyl-L-methionine = Co-precorrin-6A + S-adenosyl-L-homocysteine [RHEA:26285]
Step 10 of 10: cobyrinate a,c-diamide synthase (glutamine-hydrolyzing) (EC 6.3.5.11). Genes: cbiA (FKG95_17835, A0A545TN63)
  cob(II)yrinate + 2 L-glutamine + 2 ATP + 2 H2O = cob(II)yrinate a,c diamide + 2 L-glutamate + 2 ADP + 2 phosphate + 2 H(+) [RHEA:26289]

Sub-pathway: adenosylcobalamin from cob(II)yrinate a,c-diamide
Step 2 of 7: corrinoid adenosyltransferase (EC 2.5.1.17). Genes: cobO (FKG95_20195, A0A545TLF3), FKG95_02090 (A0A545U1Q3)
  2 cob(II)yrinate a,c diamide + reduced [electron-transfer flavoprotein] + 2 ATP = 2 adenosylcob(III)yrinate a,c-diamide + 2 triphosphate + oxidized [electron-transfer flavoprotein] + 3 H(+) [RHEA:11528]
  2 cob(II)alamin + reduced [electron-transfer flavoprotein] + 2 ATP = 2 adenosylcob(III)alamin + 2 triphosphate + oxidized [electron-transfer flavoprotein] + 3 H(+) [RHEA:28671]
Step 5 of 7: adenosylcobinamide-phosphate guanylyltransferase (EC 2.7.7.62); adenosylcobinamide kinase (EC 2.7.1.156). Genes: cobU (FKG95_20180, A0A545TKW8)
  adenosylcob(III)inamide phosphate + GTP + H(+) = adenosylcob(III)inamide-GDP + diphosphate [RHEA:22712]
  adenosylcob(III)inamide + GTP = adenosylcob(III)inamide phosphate + GDP + H(+) [RHEA:15765]
  adenosylcob(III)inamide + ATP = adenosylcob(III)inamide phosphate + ADP + H(+) [RHEA:15769]
Step 7 of 7: adenosylcobinamide-GDP ribazoletransferase (EC 2.7.8.26). Genes: cobS (FKG95_22105, A0A545TGI7)
  alpha-ribazole + adenosylcob(III)inamide-GDP = adenosylcob(III)alamin + GMP + H(+) [RHEA:16049]
  alpha-ribazole 5'-phosphate + adenosylcob(III)inamide-GDP = adenosylcob(III)alamin 5'-phosphate + GMP + H(+) [RHEA:23560]

Not placed at a step:
Other members. Genes: FKG95_22130 (A0A545TGF8), cobM (FKG95_17855, A0A545TMG7), cobD (FKG95_17885, A0A545TMH2), FKG95_17875 (A0A545TMH3), cobJ (FKG95_17860, A0A545TMH6), cbiE (FKG95_17870, A0A545TMH8), FKG95_17850 (A0A545TMN3), FKG95_17865 (A0A545TMQ0), cobQ (FKG95_15315, A0A545TQ81)

Pathway: adenosylcobalamin biosynthesis (cofactor biosynthesis) in Denitrobaculum tricleocarpae.
